Organism: Allium sativum
Source: MapMan bin assignment (PLAZA 5.0)

Genes assigned to this bin (4):
Asa5G04696 Asa0G02456 Asa1G01438 Asa5G01551

MapMan bin: Lipid metabolism > fatty acid biosynthesis > acetyl-CoA generation > plastidial acetyl-CoA synthetase
Identifier: 5.1.2.3
Parent bin: Lipid metabolism > fatty acid biosynthesis > acetyl-CoA generation
